# Selenocompound metabolism - Pseudonocardia sp. EC080619-01
KEGG pathway pecq00450
Organism: Pseudonocardia sp. EC080619-01 (Prokaryotes > Bacteria > Actinomycetota > Pseudonocardia)
Genes are placed on KEGG's reference pathway by orthology. The organism may not use every step.
Class: Metabolism > Metabolism of other amino acids

## Reactions
L-Selenocysteine => L-Alanine + Hydrogen selenide. L-Selenocysteine + Reduced acceptor <=> Hydrogen selenide + L-Alanine + Acceptor (R03599, EC 4.4.1.16). Catalysed by cysteine desulfurase / selenocysteine lyase: AD017_24940.
Hydrogen selenide => Selenophosphoric acid. ATP + Hydrogen selenide + H2O <=> AMP + Selenophosphoric acid + Orthophosphate (R03595, EC 2.7.9.3). Catalysed by selenide, water dikinase: AD017_07105.
L-Seryl-tRNA(Sec) + Selenophosphoric acid => L-Selenocysteinyl-tRNA(Sec). L-Seryl-tRNA(Sec) + Selenophosphoric acid <=> L-Selenocysteinyl-tRNA(Sec) + Orthophosphate (R08219, EC 2.9.1.1). Catalysed by L-seryl-tRNA(Ser) seleniumtransferase: AD017_07115.
Selenate => Adenylyl selenate. ATP + Selenate <=> Diphosphate + Adenylyl selenate (R04929, EC 2.7.7.4). Catalysed by sulfate adenylyltransferase subunit 1: AD017_21530; sulfate adenylyltransferase subunit 2: AD017_21535.
Se-Methyl-L-selenocysteine => Methaneselenol. Se-Methyl-L-selenocysteine + H2O <=> Pyruvate + Ammonia + Methaneselenol (R09366, EC 4.4.1.1). Catalysed by cystathionine gamma-lyase: AD017_19615.
L-Selenocysteine => L-Selenocystathionine. O-Phosphorylhomoserine + L-Selenocysteine <=> L-Selenocystathionine + Orthophosphate (R04944, EC 2.5.1.48). Catalysed by cystathionine gamma-synthase: AD017_09455.
L-Selenocystathionine => Selenohomocysteine. L-Selenocystathionine + H2O <=> Selenohomocysteine + Ammonia + Pyruvate (R04941, EC 4.4.1.13). Catalysed by cysteine-S-conjugate beta-lyase: AD017_17845.
Selenohomocysteine => L-Selenomethionine. Selenohomocysteine + 5-Methyltetrahydropteroyltri-L-glutamate <=> L-Selenomethionine + Tetrahydropteroyltri-L-glutamate (R09365, EC 2.1.1.13, 2.1.1.14). Catalysed by 5-methyltetrahydrofolate--homocysteine methyltransferase: metH (AD017_26495); 5-methyltetrahydropteroyltriglutamate--homocysteine methyltransferase: AD017_15875.
L-Selenomethionine => Methaneselenol. L-Selenomethionine + H2O <=> Methaneselenol + Ammonia + 2-Oxobutanoate (R04770, EC 4.4.1.1). Catalysed by cystathionine gamma-lyase: AD017_19615.
L-Selenomethionine => Selenomethionyl-tRNA(Met). ATP + L-Selenomethionine + tRNA(Met) <=> AMP + Diphosphate + Selenomethionyl-tRNA(Met) (R04773, EC 6.1.1.10). Catalysed by methionyl-tRNA synthetase: AD017_09820.
L-Selenocysteine => L-Selenocystathionine. O-Succinyl-L-homoserine + L-Selenocysteine <=> L-Selenocystathionine + Succinate (R04946, EC 2.5.1.48). Catalysed by cystathionine gamma-synthase: AD017_09455.
Selenate => Selenite. Selenite + H2O + Ferricytochrome c <=> Selenate + Ferrocytochrome c (R07229, EC 1.97.1.9). Catalysed by putative selenate reductase molybdopterin-binding subunit: AD017_00390.
Selenite => Hydrogen selenide. Hydrogen selenide + 3 NADP+ + 3 H2O <=> Selenite + 3 NADPH + 5 H+ (R03596, EC 1.8.1.9). Catalysed by thioredoxin reductase (NADPH): AD017_00730, AD017_13445.
Methylselenic acid => Methaneselenol. 2 NADPH + 2 H+ + Methylselenic acid <=> 2 NADP+ + 2 H2O + Methaneselenol (R09372, EC 1.8.1.9). Catalysed by thioredoxin reductase (NADPH): AD017_00730, AD017_13445.
